Oxalate degradation in Polynucleobacter antarcticus

Class: Metabolic intermediate degradation. Proteins placed by automatic annotation (unreviewed entries).

Sub-pathway: CO(2) and formate from oxalate
Step 1 of 2: formyl-CoA transferase (EC 2.8.3.16). Genes: frc (DCO16_02740, A0A6M9PGX0), frc (DCO16_02730, A0A6M9PRE3)
  formyl-CoA + oxalate = oxalyl-CoA + formate [RHEA:16545]
